# Protein translocation > chloroplast > thylakoid membrane Sec1 translocation system > component SecY1

Organism: Marchantia polymorpha
Source: MapMan bin assignment (PLAZA 5.0)

Genes assigned to this bin (1):
- Mapoly0033s0078

Identifier: 23.1.5.2
Parent bin: Protein translocation > chloroplast > thylakoid membrane Sec1 translocation system
